EMBL GEMs Paenibacillus assamensis DSM 18201: Folate Metabolism
Organism: Paenibacillus assamensis DSM 18201
9 reactions and 9 genes.
The model file names no subsystems; reactions are grouped by the subsystem or pathway that their identifiers have in BiGG, VMH, KEGG or MetaCyc, so a group may be only a fragment of its pathway.

- 2-Amino-4-hydroxy-6-(erythro-1,2,3-trihydroxypropyl)dihydropteridine triphosphate + 3 H2O -> Dihydroneopterin + 2 H+ + 3 Phosphate in the cytosol. Alkaline phosphatase  Dihydroneopterin (EC 3.1.3.1), encoded by WP_028593249.1.
- 7,8-Dihydrofolate + NADP+ <-> NADPH + Folate in the cytosol. Dihydrofolate reductase, encoded by WP_028593680.1.
- Glycolaldehyde + H2O + NAD+ -> Glycolate + 2 H+ + NADH in the cytosol. Glycolaldehyde dehydrogenase (EC 1.2.1.21), encoded by WP_028595971.1 or WP_028596586.1.
- ATP + 2 Amino 4 hydroxy 6 hydroxymethyl 7 8 dihydropteridine -> AMP + H+ + 2 Amino 4 hydroxy 6 hydroxymethyl 7 8 dihydropteridine diphosphate in the cytosol. 2-amino-4-hydroxy-6-hydroxymethyldihydropteridine diphosphokinase, encoded by WP_051217445.1.
- 4-Aminobenzoate + 2 Amino 4 hydroxy 6 hydroxymethyl 7 8 dihydropteridine diphosphate -> Dihydropteroate + Diphosphate in the cytosol. Dihydropteroate synthase (EC 2.5.1.15), encoded by WP_028595173.1.
- 5,10-Methylenetetrahydrofolate + NADP+ <-> 5,10-Methenyltetrahydrofolate + NADPH in the cytosol. Methylenetetrahydrofolate dehydrogenase (NADP) (EC 1.5.1.5), encoded by WP_028596095.1.
- H2O + 5,10-Methenyltetrahydrofolate <-> 10-Formyltetrahydrofolate + H+ in the cytosol. Methenyltetrahydrofolate cyclohydrolase (EC 3.5.4.9), encoded by WP_028596095.1.
- 10-Formyltetrahydrofolate + H2O -> Formate + H+ + 5,6,7,8-Tetrahydrofolate in the cytosol. Formyltetrahydrofolate deformylase (EC 3.5.1.10), encoded by WP_036604270.1.
- 2 H+ + 5,10-Methylenetetrahydrofolate + NADPH -> 5-Methyltetrahydrofolate + NADP+ in the cytosol. 5 10 methylenetetrahydrofolatereductase  NADPH (EC 1.5.1.20), encoded by WP_036605374.1.

Genes: WP_028593249.1, WP_028593680.1, WP_028595173.1, WP_036604270.1, WP_028595971.1, WP_028596586.1, WP_051217445.1, WP_028596095.1, WP_036605374.1